EMBL GEMs Humibacter albus DSM 18994: Transport, extracellular
Organism: Humibacter albus DSM 18994
24 reactions and 16 genes.
The model file names no subsystems; reactions are grouped by the subsystem or pathway that their identifiers have in BiGG, VMH, KEGG or MetaCyc, so a group may be only a fragment of its pathway.

reaction | equation | compartment | EC | gene rule | PMID
ACACt2: Acetoacetate transport via proton symport | Acetoacetate [extracellular space] + H+ [extracellular space] ⇌ Acetoacetate [cytosol] + H+ [cytosol] | several | - | - | -
ACALDt: Acetaldehyde reversible transport | Acetaldehyde [extracellular space] ⇌ Acetaldehyde [cytosol] | several | - | none (spontaneous) | -
ACNAMt2: N-acetylneuraminate proton symport | N-Acetylneuraminate [extracellular space] + H+ [extracellular space] → N-Acetylneuraminate [cytosol] + H+ [cytosol] | several | - | WP_084485736.1 | -
ARGt2r: L arganine reversible transport via proton symport | L-Arginine [extracellular space] + H+ [extracellular space] → L-Arginine [cytosol] + H+ [cytosol] | several | - | WP_022900699.1 | -
ARGt5r: ARGtiDF | L-Arginine [extracellular space] ⇌ L-Arginine [cytosol] | several | - | WP_022901454.1 | -
CO2t: CO2 transporter via diffusion | CO2 [extracellular space] ⇌ CO2 [cytosol] | several | - | none (spontaneous) | -
GLYCt: Glycerol transport via channel | Glycerol [cytosol] ⇌ Glycerol [extracellular space] | several | - | WP_026939847.1 | -
GUAt2r: Guanine reversible transport via proton symport | Guanine [extracellular space] + H+ [extracellular space] → Guanine [cytosol] + H+ [cytosol] | several | - | WP_022901735.1 | -
H2Ot: H2O transport via diffusion | H2O [extracellular space] ⇌ H2O [cytosol] | several | - | WP_022901584.1 (can also be spontaneous) | -
H2St | Hydrogen sulfide [extracellular space] ⇌ Hydrogen sulfide [cytosol] | several | - | none (spontaneous) | -
HXANt2r: Hypoxanthine reversible transport via proton symport | H+ [extracellular space] + Hypoxanthine [extracellular space] → H+ [cytosol] + Hypoxanthine [cytosol] | several | - | WP_022901735.1 | -
Kt2r: Potassium reversible transport  via proton symport | H+ [extracellular space] + Potassium [extracellular space] → H+ [cytosol] + Potassium [cytosol] | several | - | WP_022900254.1 or WP_026940268.1 or (WP_022900254.1 and WP_022900255.1) | -
LYSt5r: LYStiDF | L-Lysine [extracellular space] ⇌ L-Lysine [cytosol] | several | - | WP_022901454.1 | -
MEOHt2: Methanol diffusion | Methanol [extracellular space] ⇌ Methanol [cytosol] | several | - | - | -
NAt3_1: Sodium proton antiporter  HNA is 11 | Sodium [cytosol] + H+ [extracellular space] → H+ [cytosol] + Sodium [extracellular space] | several | - | WP_022899734.1 or WP_022901043.1 or WP_026940204.1 | -
NH4t: Ammonia reversible transport | Ammonium [extracellular space] ⇌ Ammonium [cytosol] | several | - | WP_022899477.1 (can also be spontaneous) | -
O2t: O2 transport  diffusion | O2 [extracellular space] ⇌ O2 [cytosol] | several | - | none (spontaneous) | -
PROt2r: L proline reversible transport via proton symport | H+ [extracellular space] + L-Proline [extracellular space] ⇌ H+ [cytosol] + L-Proline [cytosol] | several | - | WP_022900557.1 | -
PYDXNtr: Pyridoxine transport via diffusion | Pyridoxine [extracellular space] ⇌ Pyridoxine [cytosol] | several | - | - | -
SPMDt3: Spermidine transport out via proton antiport | Spermidine [cytosol] + H+ [extracellular space] → H+ [cytosol] + Spermidine [extracellular space] | several | - | WP_084485833.1 | -
THMt2: Thiamine transport in via proton symport | H+ [extracellular space] + Thiamin [extracellular space] → H+ [cytosol] + Thiamin [cytosol] | several | - | - | -
UREAt: Urea transport via facilitate diffusion | Urea [extracellular space] ⇌ Urea [cytosol] | several | - | WP_022899170.1 | -
ORNt: Ornithine transport via diffusion | Ornithine [extracellular space] ⇌ Ornithine [cytosol] | several | - | WP_022901454.1 | -
PTRCORNt7: Putrescine/ornithine antiporter | Ornithine [cytosol] + Putrescine [extracellular space] ⇌ Putrescine [cytosol] + Ornithine [extracellular space] | several | - | - | -